Cell wall organisation > cell wall proteins > expansin activities
Chenopodium quinoa, MapMan bin assignment (MapMan store resource 546)

Identifier: 21.4.2
Parent bin: Cell wall organisation > cell wall proteins
Child terms with annotated genes: Cell wall organisation > cell wall proteins > expansin activities > alpha-class expansin (51); Cell wall organisation > cell wall proteins > expansin activities > alpha-like-class expansin (7); Cell wall organisation > cell wall proteins > expansin activities > beta-class expansin (2); Cell wall organisation > cell wall proteins > expansin activities > beta-like-class expansin (7)

Cell wall organisation > cell wall proteins > expansin activities > alpha-class expansin (51):
- aur62009564-ra
- aur62043276-ra
- aur62007384-ra
- aur62026939-ra
- aur62008506-ra
- aur62017327-ra
- aur62021584-ra
- aur62007383-ra
- aur62012104-ra
- aur62024925-ra
- aur62013910-ra
- aur62018284-ra
- aur62010206-ra
- aur62030622-ra
- aur62018281-ra
- aur62024921-ra
- aur62008431-ra
- aur62039364-ra
- aur62013196-ra
- aur62024923-ra
- aur62010563-ra
- aur62007934-ra
- aur62025807-ra
- aur62018603-ra
- aur62018283-ra
- aur62013908-ra
- aur62030623-ra
- aur62032807-ra
- aur62018602-ra
- aur62018282-ra
- aur62010562-ra
- aur62038109-ra
- aur62034258-ra
- aur62018280-ra
- aur62005814-ra
- aur62013906-ra
- aur62037485-ra
- aur62017328-ra
- aur62007385-ra
- aur62013909-ra
- aur62013907-ra
- aur62001776-ra
- aur62021586-ra
- aur62017326-ra
- aur62004766-ra
- aur62018604-ra
- aur62010561-ra
- aur62021662-ra
- aur62001349-ra
- aur62029377-ra
- aur62030621-ra

Cell wall organisation > cell wall proteins > expansin activities > alpha-like-class expansin (7):
aur62009959-ra, aur62009960-ra, aur62012950-ra, aur62012951-ra, aur62012952-ra, aur62044177-ra, aur62044290-ra

Cell wall organisation > cell wall proteins > expansin activities > beta-class expansin (2):
aur62037361-ra, aur62038960-ra

Cell wall organisation > cell wall proteins > expansin activities > beta-like-class expansin (7):
- aur62007161-ra
- aur62007220-ra
- aur62018845-ra
- aur62018846-ra
- aur62018849-ra
- aur62018850-ra
- aur62019931-ra
